# Mycoplasmopsis bovis PMCJ5-2

Carbohydrate-active enzymes of this genome, by CAZy family (locus or protein name [GenBank protein]).
Taxonomy ID: 28903
Lineage: cellular organisms; Bacteria; Bacillati; Mycoplasmatota; Mycoplasmoidales; Metamycoplasmataceae; Mycoplasmopsis
GlycosylTransferases (GT) in 3 proteins

GT2 (3): ACRSZ5_00965 [XVN77709.1]; ACRSZ5_03910 [XVN77442.1]; ACRSZ5_04225 [XVN77499.1]